Leigh disease pathway
Chlorocebus sabaeus, Rat Genome Database Pathway Ontology annotations

A neurometabolic disorder affecting the central nervous system, caused by defects in mitochondrial and/or nuclear genes involved in energy metabolic pathways.

Identifier: PW:0001416
Synonyms: Infantile necrotizing encephalomyelopathy pathway; juvenile subacute necrotizing encephalomyelopathy pathway; Leigh syndrome pathway; subacute necrotizing encephalomyelopathy pathway
Parent terms: is a inborn error of brain metabolic pathway; is a inborn error of pyruvate metabolism pathway
Evidence codes: ISO sequence orthology

Genes annotated directly: ISO from SMPDB (22):
- ACACA (acetyl-CoA carboxylase alpha)
- ACAT1 (acetyl-CoA acetyltransferase 1)
- ACOT12 (acyl-CoA thioesterase 12)
- ACSS2 (acyl-CoA synthetase short chain family member 2)
- ACYP1 (acylphosphatase 1)
- ALDH2 (aldehyde dehydrogenase 2 family member)
- DLAT (dihydrolipoamide S-acetyltransferase)
- DLD (dihydrolipoamide dehydrogenase)
- GLO1 (glyoxalase I)
- GRHPR (glyoxylate and hydroxypyruvate reductase)
- HAGH (hydroxyacylglutathione hydrolase)
- LDHAL6A (lactate dehydrogenase A like 6A)
- LDHD (lactate dehydrogenase D)
- LOC103226928 (aldo-keto reductase family 1 member B1)
- MDH1 (malate dehydrogenase 1)
- ME1 (malic enzyme 1)
- ME2 (malic enzyme 2)
- PC (pyruvate carboxylase)
- PCK1 (phosphoenolpyruvate carboxykinase 1)
- PDHA1 (pyruvate dehydrogenase E1 subunit alpha 1)
- PDHB (pyruvate dehydrogenase E1 subunit beta)
- PKLR (pyruvate kinase L/R)
